One subsystem of Gut microbiome atlas model msp_1859, a genome-scale metabolic model of unclassified Alistipes (metagenomic species pangenome msp_1859): 4 reactions.
The model file names no subsystems; reactions are grouped by the subsystem or pathway that their identifiers have in BiGG, VMH, KEGG or MetaCyc, so a group may be only a fragment of its pathway.

1. Carbonic acid hydro-lyase, EC 4.2.1.1
   H+ + H2CO3 ⇌ H2O + CO2  (cytosol)

2. ATP:carbamate phosphotransferase, EC 2.7.2.2
   ADP + Carbamoylphosphate → ATP + H+ + Carbamate  (cytosol)

3. reduced ferredoxin:dinitrogen oxidoreductase (ATP-hydrolysing), EC 1.18.6.1
   16 H2O + 16 ATP + N2 + 8 Reducedferredoxin ⇌ 16 ADP + 16 Phosphate + 2 NH3 + 6 H+ + 8 Oxidizedferredoxin + H2  (cytosol)

4. ethylnitronate:oxygen 2-oxidoreductase (nitrite-forming), EC 1.13.12.16
   O2 + FMNH2 + Ethylnitronate → H2O + FMN + Acetaldehyde + Nitrite  (cytosol)

Subsystem: Nitrogen metabolism